# Protein translocation > chloroplast > outer envelope TOC translocation system > receptor GTPase (Toc90/120/132/159)

Organism: Capsicum annuum
Source: MapMan bin assignment (PLAZA 5.0)

Genes assigned to this bin (4):
CAN.G1382.6, CAN.G185.30, CAN.G339.28, CAN.G588.39

Identifier: 23.1.2.2
Parent bin: Protein translocation > chloroplast > outer envelope TOC translocation system
